Organism: Saccharopolyspora erythraea NRRL 2338. Proteins placed by automatic annotation (unreviewed entries).

Member: phosphoenolpyruvate guanylyltransferase (EC 2.7.7.105). Genes: fbiD (SACE_6139, A4FMN7)
  phosphoenolpyruvate + GTP + H(+) = enolpyruvoyl-2-diphospho-5'-guanosine + diphosphate [RHEA:30519]

Pathway: coenzyme F420 biosynthesis (cofactor biosynthesis) in Saccharopolyspora erythraea NRRL 2338.
